Organism: Oryza glaberrima

Inferred computationally, by protein orthology, from the curated rice pathway; names of forms and residue numbers follow that pathway's proteins.

Steps (the source gives no order; links and order are inferred where one step's product is used by another):

Step 1. Auxin efflux transport (plasma membrane)
Reaction: IAA(-) [cytosol] -> IAA(-) [periplasmic space]
Enzyme or catalyst: (PIN) Auxin efflux transporter [plasma membrane], auxin efflux transmembrane transporter activity
Where:
  IAA(-) = indole-3-acetate
  (PIN) Auxin efflux transporter = any of ORGLA04G0064700, LOC127756550, LOC127775861, ORGLA08G0232000, ORGLA09G0120800
Leads to: step 2

Step 2. Auxin influx transport (plasma membrane)
Reaction: IAA(-) [periplasmic space] -> IAA(-) [cytosol]
Enzyme or catalyst: ORGLA02G0223100 [plasma membrane], iron-nicotianamine transmembrane transporter activity
Leads to: step 1

Members (6): LOC127756550, LOC127775861, ORGLA02G0223100, ORGLA04G0064700, ORGLA08G0232000, ORGLA09G0120800

These steps make up the pathway: Polar auxin transport
Plant Reactome R-OGL-8858053; GO: auxin polar transport (GO:0009926)

Part of: Auxin transport; Root gravitropism